A KEGG organism pathway
Organism: Apteryx rowi (Okarito brown kiwi) (Eukaryotes > Animals > Birds > Palaeognathae)
The steps and any description are KEGG's general ones. This genome's genes are matched to them by orthology.

Interactions and regulation (reference wiring, genes placed by orthology)
  Key: -> activation, -| inhibition, => induced expression, =| repressed expression, --- binding, -+- dissociation, ..> indirect effect, -/- lost interaction, ... state change.
  TGFB2/TGFB3/112965764 [TGFB1] -> TGFBR1/TGFBR2/112976316 [TGFBR2]
  TGFBR1/TGFBR2/112976316 [TGFBR2] -> SMAD2/SMAD3
  CDK6 --- CCND1/CCND2/CCND3
  the complex of CDK6 + CCND1/CCND2/CCND3 -| RB1/RBL1/RBL2 (phosphorylation)
  RB1/RBL1/RBL2 -| E2F1 group (E2F1, E2F2, E2F3, E2F4, E2F5)
  E2F1 group => MYBL2; FOXM1
  MYBL2 --- LIN9 group (LIN9, LIN52, LIN54, RBBP4)
  FOXM1 --- LIN9 group
  PIK3CA group (PIK3CA, PIK3CD, PIK3CB, PIK3R1, PIK3R2, 112976037 [PIK3R1_2_3]) -| FOXO1/FOXO3 (indirect effect)
  FOXO1/FOXO3 --- SMAD2/SMAD3
  112962885 [MHC1] group (112962885 [MHC1], 112966136 [MHC1], 112962344 [MHC1], 112963225 [MHC1], 112963733 [MHC1], 112963734 [MHC1]) => CDKN1A/112976484 [CDKN1A] (indirect effect)
  CDKN1A/112976484 [CDKN1A] -| the complex of CDK2 + CCNE1/CCNE2
  the complex of CDK2 + CCNE1/CCNE2 -| RB1/RBL1/RBL2 (phosphorylation)
  SIRT1 -| FOXO3
  FOXO3 => CDKN1A/112976484 [CDKN1A]
  CDKN1A/112976484 [CDKN1A] -| the complex of CDK2 + CCNA1/CCNA2; the complex of CDK2 + CCNE1/CCNE2; the complex of CDK6 + CCND1/CCND2/CCND3
  the complex of CDK6 + CCND1/CCND2/CCND3 -| RB1/RBL1/RBL2 (phosphorylation)
  the complex of CDK2 + CCNE1/CCNE2 -| RB1/RBL1/RBL2 (phosphorylation)
  the complex of CDK2 + CCNA1/CCNA2 -> MYBL2 (phosphorylation)
  PTEN -| Phosphatidylinositol-3,4,5-trisphosphate
  Phosphatidylinositol-3,4,5-trisphosphate -> AKT1/AKT2/AKT3
  AKT1/AKT2/AKT3 -| FOXO3; TSC1/TSC2 (phosphorylation)
  TSC1/TSC2 -| RHEB
  RHEB -> MTOR
  the complex of SMAD2/SMAD3 + FOXO1/FOXO3 => CDKN1A/112976484 [CDKN1A]
  CDK2 --- CCNE1/CCNE2
  KRAS group (KRAS, NRAS, RRAS2, MRAS, HRAS, 112964650 [KRAS]) -> PIK3CA group; RASSF5; RAF1
  KRAS group -> Hydroxyl radical/Hydrogen peroxide
  PIK3CA group -> Phosphatidylinositol-3,4,5-trisphosphate
  RASSF5 -> HIPK3 group (HIPK3, HIPK1, HIPK4, HIPK2); PPP1CA/PPP1CC/PPP1CB
  PPP1CA/PPP1CC/PPP1CB -> RB1/RBL1/RBL2 (dephosphorylation)
  RAF1 -> MAP2K1/MAP2K2 (phosphorylation)
  MAP2K1/MAP2K2 -> MAPK1 (phosphorylation)
  MAPK1 -> ETS1; MAPK13 group (MAPK13, MAPK14, MAPK11, MAPK12) (phosphorylation)
  Hydroxyl radical/Hydrogen peroxide -> MAP2K6/112974370 [MAP2K3]
  MAP2K6/112974370 [MAP2K3] -> MAPK13 group (phosphorylation)
  the complex of RASSF5 + FBXW11/BTRC -| MDM2
  the complex of MRE11 + RAD50 + NBN --- RAD50
  the complex of MRE11 + RAD50 + NBN -> ATM (phosphorylation)
  ATM -| SQSTM1
  ATM -> CHEK2 (phosphorylation)
  SQSTM1 -| GATA4
  GATA4 => TRAF3IP2
  TRAF3IP2 -> NFKB1 (indirect effect)
  the complex of RAD9A/RAD9B + RAD1 + HUS1 --- RAD1
  the complex of RAD9A/RAD9B + RAD1 + HUS1 -> ATR (phosphorylation)
  ATR -> CHEK1 (phosphorylation)
  ATR -| SQSTM1
  CHEK1 -| CDC25A (phosphorylation)
  CDC25A -> the complex of CDK1 + CCNB1/CCNB2/CCNB3; the complex of CDK2 + CCNE1/CCNE2; the complex of CDK6 + CCND1/CCND2/CCND3
  the complex of CDK2 + CCNE1/CCNE2 -| RB1/RBL1/RBL2 (phosphorylation)
  the complex of CDK6 + CCND1/CCND2/CCND3 -| RB1/RBL1/RBL2 (phosphorylation)
  GADD45A/GADD45B/GADD45G -| the complex of CDK1 + CCNB1/CCNB2/CCNB3
  CDK2 --- CCNA1/CCNA2
  CDK1 --- CCNB1/CCNB2/CCNB3
  Sirolimus -| MTOR
  MTOR -| EIF4EBP1 (phosphorylation)
  MAPKAPK2 -| ZFP36L1 (phosphorylation)
  Calcium cation -> CALM1/CALM2/CALML4; CAPN1/CAPN11/112963405 [CAPN2]
  CALM1/CALM2/CALML4 -> PPP3CA group (PPP3CA, PPP3CB, PPP3CC, PPP3R1)
  PPP3CA group -> NFATC1/NFATC2/NFATC3 (dephosphorylation)
  SLC25A5 group (SLC25A5, SLC25A31, SLC25A4, 112960569 [SLC25A4S]) --- the complex of SLC25A5 group + VDAC1/VDAC2/VDAC3 + PPID

Genes
  112965764: transforming growth factor beta-1-like [K13375]
  TGFB2 (112977002): transforming growth factor beta-2 [K13376]
  TGFB3 (112961699): transforming growth factor beta-3 [K13377]
  TGFBR1 (112977184): TGF-beta receptor type-1 [K04674; EC 2.7.11.30]
  112976316: TGF-beta receptor type-2-like [K04388; EC 2.7.11.30]
  TGFBR2 (112965329): TGF-beta receptor type-2 [K04388; EC 2.7.11.30]
  SMAD2 (112978607): mothers against decapentaplegic homolog 2 isoform X1 [K04500]
  SMAD3 (112970414): mothers against decapentaplegic homolog 3 isoform X1 [K23605]
  CDK6 (112965890): cyclin-dependent kinase 6 isoform X1 [K02091; EC 2.7.11.22]
  CCND1 (112977236): G1/S-specific cyclin-D1 [K04503]
  CCND2 (112971495): G1/S-specific cyclin-D2 isoform X1 [K10151]
  CCND3 (112973433): G1/S-specific cyclin-D3 [K10152]
  RB1 (112960560): retinoblastoma-associated protein isoform X1 [K06618]
  RBL1 (112968457): retinoblastoma-like protein 1 isoform X1 [K04681]
  RBL2 (112967529): retinoblastoma-like protein 2 isoform X1 [K16332]
  E2F1 (112978310): transcription factor E2F1 [K17454]
  E2F2 (112971178): transcription factor E2F2 [K09389]
  E2F3 (112962935): transcription factor E2F3 isoform X1 [K06620]
  E2F4 (112975403): transcription factor E2F4 isoform X1 [K04682]
  E2F5 (112970911): transcription factor E2F5 isoform X1 [K04682]
  PIK3CA (112963723): phosphatidylinositol 4,5-bisphosphate 3-kinase catalytic subunit alpha isoform isoform X1 [K00922; EC 2.7.1.153]
  PIK3CD (112970036): phosphatidylinositol 4,5-bisphosphate 3-kinase catalytic subunit delta isoform isoform X1 [K00922; EC 2.7.1.153]
  PIK3CB (112972913): phosphatidylinositol 4,5-bisphosphate 3-kinase catalytic subunit beta isoform [K00922; EC 2.7.1.153]
  PIK3R1 (112969925): phosphatidylinositol 3-kinase regulatory subunit alpha isoform X1 [K02649]
  112976037: phosphatidylinositol 3-kinase regulatory subunit gamma isoform X1 [K02649]
  PIK3R2 (112966717): phosphatidylinositol 3-kinase regulatory subunit beta [K02649]
  FOXO1 (112969892): forkhead box protein O1 [K07201]
  FOXO3 (112969094): forkhead box protein O3 isoform X1 [K09408]
  CDKN1A (112961449): cyclin-dependent kinase inhibitor 1 [K06625]
  112976484: cyclin-dependent kinase inhibitor 1-like [K06625]
  CDK2 (112961074): cyclin-dependent kinase 2 [K02206; EC 2.7.11.22]
  CCNE1 (112963030): G1/S-specific cyclin-E1 [K06626]
  CCNE2 (112963236): G1/S-specific cyclin-E2 isoform X1 [K06626]
  112962885: LOW QUALITY PROTEIN: class I histocompatibility antigen, F10 alpha chain-like [K06751]
  112966136: class I histocompatibility antigen, F10 alpha chain-like [K06751]
  112962344: class I histocompatibility antigen, F10 alpha chain-like [K06751]
  112963225: class I histocompatibility antigen, F10 alpha chain-like [K06751]
  112963733: class I histocompatibility antigen, F10 alpha chain-like [K06751]
  112963734: class I histocompatibility antigen, F10 alpha chain-like [K06751]
  112964650: GTPase HRas-like [K07827]
  KRAS (112966580): GTPase KRas isoform X1 [K07827]
  NRAS (112971673): GTPase NRas isoform X1 [K07828]
  RRAS2 (112968480): ras-related protein R-Ras2 isoform X1 [K07830]
  MRAS (112973849): ras-related protein M-Ras isoform X1 [K07831]
  HRAS (112962697): GTPase HRas [K02833]
  AKT1 (112970977): RAC-alpha serine/threonine-protein kinase isoform X1 [K04456; EC 2.7.11.1]
  AKT2 (112960994): RAC-beta serine/threonine-protein kinase [K04456; EC 2.7.11.1]
  AKT3 (112973733): RAC-gamma serine/threonine-protein kinase isoform X1 [K04456; EC 2.7.11.1]
  TSC1 (112964238): hamartin isoform X1 [K07206]
  TSC2 (112975465): tuberin isoform X1 [K07207]
  RHEB (112978257): GTP-binding protein Rheb isoform X1 [K07208]
  MTOR (112970098): serine/threonine-protein kinase mTOR isoform X1 [K07203; EC 2.7.11.1]
  PTEN (112973293): phosphatidylinositol 3,4,5-trisphosphate 3-phosphatase and dual-specificity protein phosphatase PTEN isoform X1 [K01110; EC 3.1.3.16, 3.1.3.48, 3.1.3.67]
  SIRT1 (112963158): NAD-dependent protein deacetylase sirtuin-1 [K11411; EC 2.3.1.286]
  CCNA1 (112971047): cyclin-A1 [K06627]
  CCNA2 (112973509): cyclin-A2 [K06627]
  MYBL2 (112971408): myb-related protein B [K21769]
  LIN9 (112963419): protein lin-9 homolog isoform X1 [K21773]
  LIN52 (112977892): protein lin-52 homolog isoform X1 [K21775]
  LIN54 (112967370): protein lin-54 homolog isoform X1 [K21776]
  RBBP4 (112975635): histone-binding protein RBBP4 isoform X1 [K10752]
  FOXM1 (112972853): forkhead box protein M1 [K09406]
  MYC (112971811): myc proto-oncogene protein [K04377]
  MDM2 (112970418): E3 ubiquitin-protein ligase Mdm2 isoform X1 [K06643; EC 2.3.2.27]
  RASSF5 (112971665): ras association domain-containing protein 5 isoform X1 [K08015]
  FBXW11 (112963846): F-box/WD repeat-containing protein 11 isoform X1 [K03362]
  BTRC (112967883): F-box/WD repeat-containing protein 1A isoform X1 [K03362]
  HIPK3 (112976445): homeodomain-interacting protein kinase 3 isoform X1 [K08826; EC 2.7.11.1]
  HIPK1 (112971698): homeodomain-interacting protein kinase 1 isoform X1 [K08826; EC 2.7.11.1]
  HIPK4 (112960991): homeodomain-interacting protein kinase 4 [K08826; EC 2.7.11.1]
  HIPK2 (112974698): homeodomain-interacting protein kinase 2 isoform X1 [K08826; EC 2.7.11.1]
  PPP1CA (112967082): serine/threonine-protein phosphatase PP1-alpha catalytic subunit [K06269; EC 3.1.3.16]
  PPP1CC (112962507): serine/threonine-protein phosphatase PP1-gamma catalytic subunit isoform X1 [K06269; EC 3.1.3.16]
  PPP1CB (112962905): serine/threonine-protein phosphatase PP1-beta catalytic subunit [K06269; EC 3.1.3.16]
  RAF1 (112966394): RAF proto-oncogene serine/threonine-protein kinase isoform X1 [K04366; EC 2.7.11.1]
  MAP2K1 (112970007): dual specificity mitogen-activated protein kinase kinase 1 isoform X1 [K04368; EC 2.7.12.2]
  MAP2K2 (112972305): dual specificity mitogen-activated protein kinase kinase 2 [K04369; EC 2.7.12.2]
  MAPK1 (112978378): mitogen-activated protein kinase 1 isoform X1 [K04371; EC 2.7.11.24]
  ETS1 (112968943): protein C-ets-1 isoform X1 [K02678]
  112974370: dual specificity mitogen-activated protein kinase kinase 3 isoform X1 [K04432; EC 2.7.12.2]
  MAP2K6 (112966967): dual specificity mitogen-activated protein kinase kinase 6 [K04433; EC 2.7.12.2]
  MAPK13 (112961437): mitogen-activated protein kinase 13 isoform X1 [K04441; EC 2.7.11.24]
  MAPK14 (112961439): mitogen-activated protein kinase 14 isoform X1 [K04441; EC 2.7.11.24]
  MAPK11 (112973525): mitogen-activated protein kinase 11 isoform X1 [K04441; EC 2.7.11.24]
  MAPK12 (112973531): mitogen-activated protein kinase 12 [K04441; EC 2.7.11.24]
  GADD45A (112970271): growth arrest and DNA damage-inducible protein GADD45 alpha [K04402]
  GADD45B (112965635): growth arrest and DNA damage-inducible protein GADD45 beta [K04402]
  GADD45G (112978212): growth arrest and DNA damage-inducible protein GADD45 gamma [K04402]
  CDK1 (112968091): cyclin-dependent kinase 1 [K02087; EC 2.7.11.22, 2.7.11.23]
  CCNB1 (112969927): G2/mitotic-specific cyclin-B1 [K05868]
  CCNB2 (112974731): G2/mitotic-specific cyclin-B2 isoform X1 [K21770]
  CCNB3 (112978194): G2/mitotic-specific cyclin-B3 isoform X1 [K21771]
  MRE11 (112969050): double-strand break repair protein MRE11 isoform X1 [K10865]
  RAD50 (112964884): DNA repair protein RAD50 [K10866; EC 3.6.-.-]
  NBN (112964074): nibrin isoform X1 [K10867]
  ATM (112967802): serine-protein kinase ATM isoform X1 [K04728; EC 2.7.11.1]
  CHEK2 (112968877): serine/threonine-protein kinase Chk2 isoform X1 [K06641; EC 2.7.11.1]
  RAD9A (112967033): cell cycle checkpoint control protein RAD9A isoform X1 [K10994; EC 3.1.11.2]
  RAD9B (112962568): cell cycle checkpoint control protein RAD9B [K10995]
  RAD1 (112976222): cell cycle checkpoint protein RAD1 [K02830; EC 3.1.11.2]
  HUS1 (112965170): checkpoint protein HUS1 isoform X1 [K10903]
  ATR (112976112): serine/threonine-protein kinase ATR [K06640; EC 2.7.11.1]
  CHEK1 (112968927): serine/threonine-protein kinase Chk1 [K02216; EC 2.7.11.1]
  CDC25A (112977410): M-phase inducer phosphatase 1 isoform X1 [K06645; EC 3.1.3.48]
  SQSTM1 (112964806): sequestosome-1 isoform X1 [K14381]
  GATA4 (112963761): transcription factor GATA-4 isoform X1 [K09183]
  TRAF3IP2 (112965976): adapter protein CIKS [K21124]
  NFKB1 (112972215): nuclear factor NF-kappa-B p105 subunit isoform X1 [K02580]
  IL6 (112974163): interleukin-6 [K05405]
  112977596: interleukin-8-like [K10030]
  112977599: platelet factor 4-like [K10030]
  112977640: interleukin-8-like [K10030]
  IGFBP3 (112965168): insulin-like growth factor-binding protein 3 [K10138]
  EIF4EBP1 (112965456): eukaryotic translation initiation factor 4E-binding protein 1 [K07205]
  MAPKAPK2 (112971664): MAP kinase-activated protein kinase 2 [K04443; EC 2.7.11.1]
  ZFP36L1 (112963680): mRNA decay activator protein ZFP36L1 [K18753]
  CACNA1D (112971310): voltage-dependent L-type calcium channel subunit alpha-1D isoform X1 [K04851]
  TRPV4 (112963338): transient receptor potential cation channel subfamily V member 4 [K04973]
  TRPM7 (112963477): transient receptor potential cation channel subfamily M member 7 isoform X1 [K04982; EC 2.7.11.1]
  CAPN1 (112960979): calpain-1 catalytic subunit [K01367; EC 3.4.22.52]
  CAPN11 (112973405): calpain-11 [K01367; EC 3.4.22.52]
  112963405: calpain-2 catalytic subunit-like [K03853; EC 3.4.22.53]
  CALM1 (112972616): LOW QUALITY PROTEIN: calmodulin-1 [K02183]
  CALM2 (112962894): calmodulin-2 [K02183]
  CALML4 (112963584): calmodulin-like protein 4 [K02183]
  PPP3CA (112972235): serine/threonine-protein phosphatase 2B catalytic subunit alpha isoform isoform X1 [K04348; EC 3.1.3.16]
  PPP3CB (112961005): serine/threonine-protein phosphatase 2B catalytic subunit beta isoform isoform X1 [K04348; EC 3.1.3.16]
  PPP3CC (112973655): serine/threonine-protein phosphatase 2B catalytic subunit gamma isoform isoform X1 [K04348; EC 3.1.3.16]
  PPP3R1 (112973209): calcineurin subunit B type 1 isoform X1 [K06268]
  NFATC1 (112972775): nuclear factor of activated T-cells, cytoplasmic 1 isoform X1 [K04446]
  NFATC2 (112976901): nuclear factor of activated T-cells, cytoplasmic 2 isoform X1 [K17332]
  NFATC3 (112967533): nuclear factor of activated T-cells, cytoplasmic 3 isoform X1 [K17333]
  ITPR1 (112970422): inositol 1,4,5-trisphosphate receptor type 1 isoform X1 [K04958]
  ITPR2 (112966593): inositol 1,4,5-trisphosphate receptor type 2 isoform X1 [K04959]
  ITPR3 (112961456): inositol 1,4,5-trisphosphate receptor type 3 isoform X1 [K04960]
  SLC25A5 (112963718): ADP/ATP translocase 2 [K05863]
  SLC25A31 (112969876): ADP/ATP translocase 4 [K05863]
  112960569: ADP/ATP translocase 3 [K05863]
  SLC25A4 (112974743): ADP/ATP translocase 1 [K05863]
  PPID (112963822): peptidyl-prolyl cis-trans isomerase D [K05864; EC 5.2.1.8]
  VDAC1 (112964883): voltage-dependent anion-selective channel protein 1 [K05862]
  VDAC2 (112961045): voltage-dependent anion-selective channel protein 2 [K15040]
  VDAC3 (112974191): voltage-dependent anion-selective channel protein 3 isoform X1 [K15041]
  MCU (112969799): calcium uniporter protein, mitochondrial [K20858]

Name of this pathway: Cellular senescence - Apteryx rowi (Okarito brown kiwi)
KEGG pathway arow04218
Class: Cellular Processes > Cell growth and death

Cellular senescence is a state of irreversible cellular arrest and can be triggered by a number of factors, such as telomere shortening, oncogene activation, irradiation, DNA damage and oxidative stress. It is characterized by enlarged flattened morphology, senescence-associated beta-galactosidase (SA-b-gal) activity, secretion of inflammatory cytokines, growth factors and matrix metalloproteinases, as part of the senescence-associated secretory phenotype (SASP). Cellular senescence is functionally associated with many biological processes including aging, tumor suppression, placental biology, embryonic development, and wound healing.
